Organism: Solanum tuberosum
Source: MapMan bin assignment (Mercator4 v7, UniTato)

Genes assigned to this bin (3):
- Soltu.DM.08G019420
- Soltu.DM.07G023160
- Soltu.DM.03G027360

MapMan bin: 18 > 4 > 1 > 13 > 1
Identifier: 18.4.1.13.1
Parent bin: 18 > 4 > 1 > 13
